MapMan bin: Multi-process regulation > UPR (Unfolded Protein Response) signalling > S1P/S2P-bZIP17/28 pathway > transcription factor (bZIP17/28)
Species: Oryza sativa Japonica Group
Database: MapMan bin assignment (MapMan store resource 541)
Identifier: 27.11.2.3
Parent bin: Multi-process regulation > UPR (Unfolded Protein Response) signalling > S1P/S2P-bZIP17/28 pathway

Genes assigned to this bin (3):
- BZIP39 (bZIP transcription factor 39-like)
- LOC4341554 (bZIP transcription factor 50-like)
- LOC4344086 (bZIP transcription factor 60-like)
